Malonyl-CoA biosynthesis in Sporisorium graminicola

Class: Lipid metabolism. Proteins placed by automatic annotation (unreviewed entries).

Sub-pathway: malonyl-CoA from acetyl-CoA
Step 1 of 1: biotin carboxylase (EC 6.3.4.14); acetyl-CoA carboxylase (EC 6.4.1.2). Genes: EX895_002194 (A0A4U7KWF2)
  N(6)-biotinyl-L-lysyl-[protein] + hydrogencarbonate + ATP = N(6)-carboxybiotinyl-L-lysyl-[protein] + ADP + phosphate + H(+) [RHEA:13501]
  hydrogencarbonate + acetyl-CoA + ATP = malonyl-CoA + ADP + phosphate + H(+) [RHEA:11308]
